Organism: Aerococcus tenax. Proteins placed by automatic annotation (unreviewed entries).

Member: thymidylate synthase (EC 2.1.1.45). Genes: thyA (F6I34_06460, A0A5N1BIV3)
  dUMP + (6R)-5,10-methylene-5,6,7,8-tetrahydrofolate = 7,8-dihydrofolate + dTMP [RHEA:12104]

Pathway: dTTP biosynthesis (pyrimidine metabolism) in Aerococcus tenax.
